Tartrate degradation in Arminella tubonensis

Class: Carbohydrate acid metabolism. Proteins placed by automatic annotation (unreviewed entries).

Sub-pathway: 2-hydroxy-3-oxosuccinate from L-tartrate
Step 1 of 1: D-malate dehydrogenase (decarboxylating) (EC 1.1.1.83); tartrate dehydrogenase (EC 1.1.1.93); tartrate decarboxylase (EC 4.1.1.73). Genes: CPY51_08230 (A0A2W4CXT5)
  (R)-malate + NAD(+) = pyruvate + CO2 + NADH [RHEA:18365]
  (2R,3S)-tartrate + NAD(+) = 2-hydroxy-3-oxosuccinate + NADH + H(+) [RHEA:16457]
  (2R,3R)-tartrate + H(+) = (R)-glycerate + CO2 [RHEA:13317]
  (2R,3R)-tartrate + NAD(+) = 2-hydroxy-3-oxosuccinate + NADH + H(+) [RHEA:15209]
  tartrate + NAD(+) = 2-hydroxy-3-oxosuccinate + NADH + H(+) [RHEA:18853]
